Pathway: Aminobenzoate degradation - Caulobacter henricii
KEGG pathway chq00627
Organism: Caulobacter henricii (Prokaryotes > Bacteria > Alphaproteobacteria > Caulobacter)
The steps and any description are KEGG's general ones. This genome's genes are matched to them by orthology.
Class: Metabolism > Xenobiotics biodegradation and metabolism

## Reactions
* Phenol => 4-Hydroxybenzoate. 4-Hydroxybenzoate <=> Phenol + CO2 (R01238, EC 4.1.1.61). Catalysed by flavin prenyltransferase: AQ619_15315.
* Thiobenzamide => Thiobenzamide S-oxide. Thiobenzamide + Oxygen + NADPH + H+ <=> Thiobenzamide S-oxide + NADP+ + H2O (R07836, EC 1.14.13.-). Catalysed by monooxygenase: AQ619_04690.
* Thiobenzamide S-oxide => Thiobenzamide S,S-dioxide. Thiobenzamide S-oxide + NADPH + H+ + Oxygen <=> Thiobenzamide S,S-dioxide + NADP+ + H2O (R07837, EC 1.14.13.-). Catalysed by monooxygenase: AQ619_04690.
* Benzamide => Benzoate. Benzamide + H2O <=> Benzoate + Ammonia (R05590, EC 3.5.1.4). Catalysed by amidase: AQ619_04630, AQ619_09415, AQ619_12095.
